Isopentenyl diphosphate biosynthesis via DXP pathway in Dehalogenimonas formicexedens

Class: Isoprenoid biosynthesis. Proteins placed by automatic annotation (unreviewed entries).

Sub-pathway: isopentenyl diphosphate from 1-deoxy-D-xylulose 5-phosphate
Step 1 of 6: 1-deoxy-D-xylulose-5-phosphate reductoisomerase (EC 1.1.1.267). Genes: dxr (Dform_00147, A0A1P8F503)
  2-C-methyl-D-erythritol 4-phosphate + NADP(+) = 1-deoxy-D-xylulose 5-phosphate + NADPH + H(+) [RHEA:13717]
Step 2 of 6: 2-C-methyl-D-erythritol 4-phosphate cytidylyltransferase (EC 2.7.7.60). Genes: ispD (Dform_00117, A0A1P8F4W5)
  2-C-methyl-D-erythritol 4-phosphate + CTP + H(+) = 4-CDP-2-C-methyl-D-erythritol + diphosphate [RHEA:13429]
Step 3 of 6: 4-(cytidine 5'-diphospho)-2-C-methyl-D-erythritol kinase (EC 2.7.1.148). Genes: ispE (Dform_00127, A0A1P8F4X5)
  4-CDP-2-C-methyl-D-erythritol + ATP = 4-CDP-2-C-methyl-D-erythritol 2-phosphate + ADP + H(+) [RHEA:18437]
Step 4 of 6: 2-C-methyl-D-erythritol 2,4-cyclodiphosphate synthase (EC 4.6.1.12). Genes: ispF (Dform_00118, A0A1P8F4S7)
  4-CDP-2-C-methyl-D-erythritol 2-phosphate = 2-C-methyl-D-erythritol 2,4-cyclic diphosphate + CMP [RHEA:23864]
Step 5 of 6: (E)-4-hydroxy-3-methylbut-2-enyl-diphosphate synthase (flavodoxin) (EC 1.17.7.3). Genes: gcpE (Dform_00149, A0A1P8F586)
  (2E)-4-hydroxy-3-methylbut-2-enyl diphosphate + oxidized [flavodoxin] + H2O + 2 H(+) = 2-C-methyl-D-erythritol 2,4-cyclic diphosphate + reduced [flavodoxin] [RHEA:43604]
Step 6 of 6: 4-hydroxy-3-methylbut-2-enyl diphosphate reductase (EC 1.17.7.4). Genes: ispH (Dform_01850, A0A1P8F9Q0)
  isopentenyl diphosphate + 2 oxidized [2Fe-2S]-[ferredoxin] + H2O = (2E)-4-hydroxy-3-methylbut-2-enyl diphosphate + 2 reduced [2Fe-2S]-[ferredoxin] + 2 H(+) [RHEA:24488]
  dimethylallyl diphosphate + 2 oxidized [2Fe-2S]-[ferredoxin] + H2O = (2E)-4-hydroxy-3-methylbut-2-enyl diphosphate + 2 reduced [2Fe-2S]-[ferredoxin] + 2 H(+) [RHEA:24825]
